Organism: Brassica juncea

Inferred computationally, by protein orthology, from the curated rice pathway; names of forms and residue numbers follow that pathway's proteins.

Steps in order:

Reaction 1: alpha,alpha-trehalose-phosphate synthase (UDP-forming)
Inputs: G6P + UDP-Glc
Outputs: UDP + αα-T6P + H+
Compartment: cytosol
Enzyme or catalyst: alpha,alpha-trehalose-phosphate synthase (UDP-forming), alpha,alpha-trehalose-phosphate synthase (UDP-forming) activity (EC 2.4.1.15)
Where:
  G6P = alpha-D-glucose 6-phosphate(2-)
  UDP-Glc = UDP-alpha-D-glucose(2-)
  αα-T6P = alpha,alpha-trehalose 6-phosphate
  alpha,alpha-trehalose-phosphate synthase (UDP-forming) = any of BjuB03g24110S, Homologues of trehalose-6-phosphate synthase (LOC_OS05G44210.1), Homologues of trehalose-6-phosphate synthase (LOC_OS09G20990.1), BjuB04g32760S, BjuB06g47530S
  Homologues of trehalose-6-phosphate synthase (LOC_OS05G44210.1) = any of BjuA02g19630S, BjuB08g29830S, BjuB03g11270S, BjuB05g01590S
  Homologues of trehalose-6-phosphate synthase (LOC_OS09G20990.1) = any of BjuB05g07580S, BjuA01g15530S, BjuB03g43050S, BjuB02g49560S, BjuA02g24540S
Leads to: step 2

Reaction 2: Trehalose-phosphatase
Inputs: αα-T6P + H2O
Outputs: alpha,alpha'-trehalose + Pi
Compartment: cytosol
Enzyme or catalyst: Homologues of trehalose-phosphatase (LOC_Os10g40550), trehalose-phosphatase activity (EC 3.1.3.12)
Where:
  Homologues of trehalose-phosphatase (LOC_Os10g40550) = any of BjuA02g28460S, BjuA10g07950S, BjuB02g24130S

Genes (15): BjuA01g15530S, BjuA02g19630S, BjuA02g24540S, BjuA02g28460S, BjuA10g07950S, BjuB02g24130S, BjuB02g49560S, BjuB03g11270S, BjuB03g24110S, BjuB03g43050S, BjuB04g32760S, BjuB05g01590S, BjuB05g07580S, BjuB06g47530S, BjuB08g29830S

Name of the pathway: Trehalose biosynthesis I
Plant Reactome R-BJU-1119516; GO: trehalose biosynthetic process (GO:0005992)

Parent pathway: Carbohydrate metabolism